Organism: Marchantia polymorpha
Source: MapMan bin assignment (PLAZA 5.0)

Genes assigned to this bin (1):
- Mapoly0093s0080

MapMan bin: RNA processing > RNA modification > pseudouridylation > tRNA pseudouridine synthase (TruB)
Identifier: 16.5.3.2
Parent bin: RNA processing > RNA modification > pseudouridylation
